Valine, leucine, and isoleucine metabolism in Bacillus pseudofirmus OF4
Subsystem of AGORA2 Bacillus pseudofirmus OF4, a genome-scale metabolic model of Bacillus pseudofirmus OF4, version 2.01. It holds 42 reactions and 39 genes.

reaction | equation | compartment | EC | gene rule | PMID
(S)-2-methylbutanoyl-CoA:enzyme N6-(dihydrolipoyl)lysine S-(2-methylbutanoyl)transferase | 2-methylbutanoyl-CoA(4-) + dihydrolipoamide <=> S-(2-Methylbutanoyl)-dihydrolipoamide + CoA | cytosol | 2.3.1.168 | g.1270.peg.1793 | -
3-methylbutanoyl-CoA:enzyme N6-(dihydrolipoyl)lysine | dihydrolipoamide + Isovaleryl-CoA <=> S-(2-Methylbutanoyl)-dihydrolipoamide + CoA | cytosol | 2.3.1.168 | g.1270.peg.1793 | -
LPAMMBT2 | 2-Methyl-1-hydroxybutyl-TPP + lipoamide <=> S-(2-Methylbutanoyl)-dihydrolipoamide + Thiamine diphosphate | cytosol | 1.2.4.4 | g.1270.peg.1081 and g.1270.peg.1201 | -
Branched-chain alpha-keto acid dehydrogenase, E1 component, beta subunit (EC 1.2.4.4) | 3-methyl-2-oxobutanoate + H+ + Thiamine diphosphate => 2-Methyl-1-hydroxypropyl-TPP + CO2 | cytosol | 1.2.4.4 | g.1270.peg.1081 and g.1270.peg.1201 | -
LPAMMPT | 2-Methyl-1-hydroxypropyl-TPP + lipoamide <=> S-(2-Methylpropanoyl)-dihydrolipoamide + Thiamine diphosphate | cytosol | 1.2.4.4 | g.1270.peg.1081 and g.1270.peg.1201 | -
2-methylpropanoyl-coa[c]:enzyme N6-(dihydrolipoyl)lysine | dihydrolipoamide + isobutyryl-CoA(4-) <=> S-(2-Methylpropanoyl)-dihydrolipoamide + CoA | cytosol | 2.3.1.168 | g.1270.peg.1793 | -
3 methyl 2 oxopentanoate decarboxylase | 3-methyl-2-oxopentanoate + H+ + Thiamine diphosphate => 2-Methyl-1-hydroxybutyl-TPP + CO2 | cytosol | 1.2.4.4 | g.1270.peg.1081 and g.1270.peg.1201 | -
4-methyl-2-oxopentanoate decarboxylase | 4-methyl-2-oxopentanoate + H+ + Thiamine diphosphate => 3-Methyl-1-hydroxybutyl-TPP + CO2 | cytosol | 1.2.4.4 | g.1270.peg.1081 and g.1270.peg.1201 | -
LPAMMBT | 3-Methyl-1-hydroxybutyl-TPP + lipoamide <=> S-(3-Methylbutanoyl)-dihydrolipoamide + Thiamine diphosphate | cytosol | 1.2.4.4 | g.1270.peg.1081 and g.1270.peg.1201 | -
(S)-2-Aceto-2-hydroxybutanoate pyruvate-lyase (carboxylating) | 2-Oxobutanoate + Hydroxy ethyl Thiamin diphosphate <=> (S)-2-Aceto-2-hydroxybutanoate + Thiamine diphosphate | cytosol | 2.2.1.6 | 398511.4.593_7.peg or 398511.4.594_6.peg | -
(S)-2-Aceto-2-hydroxybutanoate isomerase | (S)-2-Aceto-2-hydroxybutanoate <=> (R)-3-Hydroxy-3-methyl-2-oxopentanoate | cytosol | 1.1.1.86, 5.4.99.3 | g.1270.peg.3974 or g.1270.peg.3974 | -
(R)-2,3-Dihydroxy-3-methylpentanoate:NADP+ oxidoreductase | (R)-2,3-Dihydroxy-3-methylpentanoate + NADP+ <=> (R)-3-Hydroxy-3-methyl-2-oxopentanoate + H+ + NADPH | cytosol | 1.1.1.86 | g.1270.peg.3974 or g.1270.peg.3974 | -
ketol-acid reductoisomerase (2-Acetolactate) | (S)-2-Aceto-2-hydroxybutanoate + H+ + NADPH <=> (R)-2,3-Dihydroxy-3-methylpentanoate + NADP+ | cytosol | 1.1.1.86 | 398511.4.592.peg | -
Dihydroxy-acid dehydratase (2,3-dihydroxy-3-methylpentanoate) | (R)-2,3-Dihydroxy-3-methylpentanoate => 3-methyl-2-oxopentanoate + H2O | cytosol | 4.2.1.9 | 398511.4.2131.peg or 398511.4.596.peg | -
Isoleucine Transaminase | 2-Oxoglutarate + L-isoleucine <=> 3-methyl-2-oxopentanoate + L-glutamate | cytosol | 2.6.1.42 | 398511.4.597_18.peg | -
Leucine Transaminase | 2-Oxoglutarate + L-leucine <=> 4-methyl-2-oxopentanoate + L-glutamate | cytosol | 2.6.1.42, 2.6.1.6, 2.6.1.67 | 398511.4.597_18.peg | -
Valine Transaminase | 2-Oxoglutarate + L-valine <=> 3-methyl-2-oxobutanoate + L-glutamate | cytosol | 2.6.1.42, 2.6.1.6 | 398511.4.597_18.peg | -
3-methyl-2-oxobutanoate synthase | 3-Carboxy-3-hydroxy-4-methylpentanoate + CoA + H+ <=> 3-methyl-2-oxobutanoate + Acetyl-CoA + H2O | cytosol | 2.3.3.13, 4.1.3.12 | 398511.4.591.peg | -
Valine dehydrogenase (NAD+) | H2O + NAD+ + L-valine <=> 3-methyl-2-oxobutanoate + H+ + NADH + Ammonium | cytosol | 1.4.1.23 | 398511.4.279.peg | -
pyruvatethiamin diphosphate acetaldehydetransferase | H+ + Pyruvate + Thiamine diphosphate => CO2 + Hydroxy ethyl Thiamin diphosphate | cytosol | 2.2.1.6 | 398511.4.peg.593 or 398511.4.peg.594 | -
2-Acetolactate pyruvate-lyase (carboxylating) | (S)-2-Acetolactate + Thiamine diphosphate <=> Hydroxy ethyl Thiamin diphosphate + Pyruvate | cytosol | 2.2.1.6 | 398511.4.593_7.peg or 398511.4.594_6.peg | -
Lipoamide synthase | S-Acetyldihydrolipoamide + Thiamine diphosphate => Hydroxy ethyl Thiamin diphosphate + lipoamide | cytosol | 1.2.4.1 | g.1270.peg.1376 and g.1270.peg.1110 | -
(S)-2-methylbutanoyl-CoA:oxygen 2,3-oxidoreductase | 2 2-methylbutanoyl-CoA(4-) + O2 => 2 2-methylcrotonoyl-CoA(4-) + 2 H2O | cytosol | 1.3.8.1 | g.1270.peg.1706 or g.1270.peg.1521 or g.1270.peg.2784 or g.1270.peg.692 or g.1270.peg.4099 or g.1270.peg.757 | -
3-Methylbutanoyl-CoA:(acceptor) 2,3-oxidoreductase | FAD + Isovaleryl-CoA <=> 3-methylbut-2-enoyl-CoA(4-) + FADH2 | cytosol | 1.3.8.4 | g.1270.peg.1124 | -
Methylcrotonyl-CoA carboxylase | 3-methylbut-2-enoyl-CoA(4-) + ATP + Bicarbonate <=> trans-3-methylglutaconyl-CoA(5-) + ADP + H+ + phosphate | cytosol | 6.4.1.4 | g.1270.peg.1943 and g.1270.peg.1389 | -
(S)-3-Hydroxy-3-methylglutaryl-CoA hydro-lyase | Hydroxymethylglutaryl-CoA <=> trans-3-methylglutaconyl-CoA(5-) + H2O | cytosol | 4.2.1.18 | g.1270.peg.1850 or g.1270.peg.1850 | -
acyl-CoA dehydrogenase (Isobutiryl-CoA) | 2 isobutyryl-CoA(4-) + O2 => 2 2-Methylprop-2-enoyl-CoA + 2 H2O | cytosol | 1.3.8.1 | g.1270.peg.1706 or g.1270.peg.1521 or g.1270.peg.2784 or g.1270.peg.692 or g.1270.peg.757 or g.1270.peg.4099 | -
dihydroxy-acid dehydratase (2,3-dihydroxy-3-methylbutanoate) | (R)-2,3-Dihydroxy-3-methylbutanoate => 3-methyl-2-oxobutanoate + H2O | cytosol | 4.2.1.9 | 398511.4.2131.peg or 398511.4.596.peg | -
3 hydroxyisobutyrate dehydrogenase | 3-hydroxy-2-methylpropanoate + NAD+ => 2-methyl-3-oxopropanoate + H+ + NADH | cytosol | 1.1.1.31 | g.1270.peg.2255 or g.1270.peg.4113 or g.1270.peg.1324 | -
methylmalonate-semialdehyde dehydrogenase | 2-methyl-3-oxopropanoate + CoA + NAD+ => CO2 + NADH + Propanoyl-CoA | cytosol | 1.2.1.27 | g.1270.peg.954 | -
(2R,3S)-3-methylmalate:NAD+ oxidoreductase | D-erythro-3-Methylmalate + NAD+ => 2-Oxobutanoate + CO2 + NADH | cytosol | - | 398511.4.590.peg | -
3-isopropylmalate dehydrogenase (EC 1.1.1.85) | 3-Carboxy-2-hydroxy-4-methylpentanoate + NAD+ <=> 3-Carboxy-4-methyl-2-oxopentanoate + H+ + NADH | cytosol | 1.1.1.85 | 398511.4.590.peg | -
2-Oxo-4-methyl-3-carboxypentanoate decarboxylation | 3-Carboxy-4-methyl-2-oxopentanoate + H+ => 4-methyl-2-oxopentanoate + CO2 | cytosol | 1.1.1.85 | - | -
3-isopropylmalate dehydratase | 3-Carboxy-2-hydroxy-4-methylpentanoate <=> 2-Isopropylmaleate + H2O | cytosol | 4.2.1.33 | 398511.4.588_16.peg or 398511.4.589_15.peg | -
2-isopropylmalate hydratase | 2-Isopropylmaleate + H2O <=> 3-Carboxy-3-hydroxy-4-methylpentanoate | cytosol | 4.2.1.33 | 398511.4.588_16.peg or 398511.4.589_15.peg | -
ketol-acid reductoisomerase (2,3-dihydroxy-3-methylbutanoate) | (R)-2,3-Dihydroxy-3-methylbutanoate + NADP+ <=> (S)-2-Acetolactate + H+ + NADPH | cytosol | 1.1.1.86 | 398511.4.592.peg | -
(S)-2-Acetolactate isomerase | (S)-2-Acetolactate <=> 2-Oxo-3-hydroxyisovalerate | cytosol | 5.4.99.3, 1.1.1.86 | 398511.4.592.peg | -
ketol-acid reductoisomerase (2,3-dihydroxy-3-methylbutanoate) | (R)-2,3-Dihydroxy-3-methylbutanoate + NADP+ <=> 2-Oxo-3-hydroxyisovalerate + H+ + NADPH | cytosol | 1.1.1.86 | 398511.4.592.peg | -
L-leucine:NAD+ oxidoreductase(deaminating) irreversible | H2O + L-leucine + NAD+ => 4-methyl-2-oxopentanoate + H+ + NADH + Ammonium | cytosol | - | 398511.4.279.peg | -
ile-L[c]:nad[c]+ oxidoreductase(deaminating) irreversible | H2O + L-isoleucine + NAD+ => 3-methyl-2-oxopentanoate + H+ + NADH + Ammonium | cytosol | - | 398511.4.279.peg | -
2-Methylacetyl-CoA thiolase | 2-methylacetoacetyl-CoA(4-) + CoA => Acetyl-CoA + Propanoyl-CoA | cytosol | 2.3.1.16 | g.1270.peg.245 or (g.1270.peg.2654 or g.1270.peg.2778 or g.1270.peg.1952 or g.1270.peg.4009 or g.1270.peg.2562) | -
methylmalonate-semialdehyde dehydrogenase (malonic semialdehyde) | CoA + 3-oxopropanoate + NAD+ => Acetyl-CoA + CO2 + NADH | cytosol | 1.2.1.27 | g.1270.peg.954 | -